Organism: Fragaria vesca
Source: MapMan bin assignment (PLAZA 5.0)

Genes assigned to this bin (1):
- FvH4_4g16910

MapMan bin: Nutrient uptake > metal homeostasis > copper > regulation > copper homeostasis regulator (SPL7)
Identifier: 25.4.3.1.1
Parent bin: Nutrient uptake > metal homeostasis > copper > regulation
